MapMan bin: Multi-process regulation > TOR (Target Of Rapamycin) signalling > TORC complex > regulatory component LST8
Species: Chenopodium quinoa
Database: MapMan bin assignment (PLAZA 5.0)
Identifier: 27.10.1.3
Parent bin: Multi-process regulation > TOR (Target Of Rapamycin) signalling > TORC complex

Genes assigned to this bin (2):
- AUR62024392
- AUR62025989
